One subsystem of EMBL GEMs Idiomarina baltica OS145, a genome-scale metabolic model of Idiomarina baltica OS145: 32 reactions and 22 genes.
The model file names no subsystems; reactions are grouped by the subsystem or pathway that their identifiers have in BiGG, VMH, KEGG or MetaCyc, so a group may be only a fragment of its pathway.

1. Arsenate reductase, EC 1.20.4.1
   Arsenate + 2 Reduced glutathione -> Arsenite + Oxidized glutathione + H2O  (cytosol)
   Genes: WP_006955488.1

2. Calcium / sodium antiporter (1:1)
   Calcium [cytosol] + Sodium [periplasm] <-> Sodium [cytosol] + Calcium [periplasm]
   Genes: WP_006955062.1

3. Chloride transport out via proton antiport (2:1) (periplasm)
   H+ [cytosol] + 2 Chloride [periplasm] -> 2 Chloride [cytosol] + H+ [periplasm]

4. Cuprous Oxidase (Cu+1), EC 1.16.3
   4 Cu+ + 4 H+ + O2 -> 4 Cu2+ + 2 H2O  (periplasm)
   Genes: WP_006955637.1 or WP_006956251.1

5. Copper transport in via permease (no H+)
   Cu2+ [periplasm] -> Cu2+ [cytosol]
   Genes: WP_006955222.1

6. Mercury (Hg+2) transport out via proton antiport (periplasm)
   Hg2+ [cytosol] + H+ [periplasm] -> H+ [cytosol] + Hg2+ [periplasm]
   Genes: WP_050749968.1

7. Magnesium (Mg+2) ABC transporter (ubtake, periplasm), EC 3.6.3.2
   ATP [cytosol] + H2O [cytosol] + Magnesium [periplasm] -> ADP [cytosol] + H+ [cytosol] + Magnesium [cytosol] + Phosphate [cytosol]
   Genes: WP_006954572.1 or WP_006956872.1

8. Sodium transport out via proton antiport (cytoplasm to periplasm)
   Sodium [cytosol] + H+ [periplasm] -> H+ [cytosol] + Sodium [periplasm]
   Genes: WP_006955070.1

9. Ammonia reversible transport (periplasm)
   Ammonium [periplasm] <-> Ammonium [cytosol]
   Genes: none (spontaneous)

10. Nickle (Ni+2) transport out via proton antiport (periplasm)
   Nickel [cytosol] + H+ [periplasm] -> H+ [cytosol] + Nickel [periplasm]
   Genes: WP_006956208.1 or WP_040487614.1 or WP_050749968.1

11. Nitrate transport in via nitrite antiport (periplasm)
   Nitrite [cytosol] + Nitrate [periplasm] -> Nitrate [cytosol] + Nitrite [periplasm]

12. O2 transport via diffusion (periplasm)
   O2 [periplasm] <-> O2 [cytosol]
   Genes: none (spontaneous)

13. Phosphate transport via ABC system (uptake, periplasm), EC 3.6.3.27
   ATP [cytosol] + H2O [cytosol] + Phosphate [periplasm] -> ADP [cytosol] + H+ [cytosol] + 2 Phosphate [cytosol]
   Genes: WP_006956335.1 and WP_006956336.1 and WP_006956337.1 and WP_006956338.1

14. Salmochelin S4 Fe III transport via ABC system periplasm
   ATP [cytosol] + H2O [cytosol] + Salmochelin-S4-Fe-III [periplasm] -> ADP [cytosol] + H+ [cytosol] + Phosphate [cytosol] + Salmochelin-S4-Fe-III [cytosol]

15. Salmochelin S4 Fe III reduction Fe III unloading
   Reduced riboflavin + 2 Salmochelin-S4-Fe-III -> 2 Fe2+ + 2 H+ + Riboflavin + 2 Salmochelin-S4  (cytosol)

16. Iron (Fe+2) transport out via proton antiport (periplasm)
   Fe2+ [cytosol] + H+ [periplasm] -> H+ [cytosol] + Fe2+ [periplasm]
   Genes: WP_050749968.1

17. Iron (+2) transport in via permease (no H+)
   Fe2+ [periplasm] -> Fe2+ [cytosol]
   Genes: WP_006955222.1

18. Ferroxidase, EC 1.16.3.1
   4 Fe2+ + 4 H+ + O2 -> 4 Fe3+ + 2 H2O  (periplasm)
   Genes: WP_006955637.1 or WP_006956251.1

19. Iron (III) transport via ABC system (periplasm to cytoplasm), EC 3.6.3.30
   ATP [cytosol] + H2O [cytosol] + Fe3+ [periplasm] -> ADP [cytosol] + Fe3+ [cytosol] + H+ [cytosol] + Phosphate [cytosol]
   Genes: WP_006955068.1 and WP_006955069.1 and WP_006955582.1

20. Salmochelin S4 transport secretion periplasm
   H+ [periplasm] + Salmochelin-S4 [periplasm] -> H+ [cytosol] + Salmochelin-S4 [extracellular space]

21. Sulfate transport in via proton symport (periplasm to cytoplasm)
   H+ [periplasm] + Sulfate [periplasm] -> H+ [cytosol] + Sulfate [cytosol]

22. Thiosulfate transport via ABC system (periplasm), EC 3.6.3.25
   ATP [cytosol] + H2O [cytosol] + Thiosulfate [periplasm] -> ADP [cytosol] + H+ [cytosol] + Phosphate [cytosol] + Thiosulfate [cytosol]

23. Cadmium (Cd+2) transport out via proton antiport (periplasm)
   Cadmium [cytosol] + H+ [periplasm] -> H+ [cytosol] + Cadmium [periplasm]
   Genes: WP_006956208.1 or WP_040487614.1 or WP_050749968.1

24. Cadmium (+2) transport in via permease (no H+)
   Cadmium [periplasm] -> Cadmium [cytosol]
   Genes: WP_006955222.1

25. Cobalt (Co+2) transport out via proton antiport (periplasm)
   Co2+ [cytosol] + H+ [periplasm] -> H+ [cytosol] + Co2+ [periplasm]
   Genes: WP_006956208.1 or WP_040487614.1 or WP_050749968.1

26. Cobalt transport in via permease (no H+)
   Co2+ [periplasm] -> Co2+ [cytosol]
   Genes: WP_006955222.1

27. Potassium transport in via proton symport (periplasm)
   H+ [periplasm] + Potassium [periplasm] -> H+ [cytosol] + Potassium [cytosol]
   Genes: WP_006954118.1 or (WP_006954118.1 and WP_006955693.1) or (WP_006954118.1 and WP_006956025.1) or (WP_006954118.1 and WP_006955693.1 and WP_006956025.1)

28. Potassium transport out via proton antiport (periplasm)
   Potassium [cytosol] + H+ [periplasm] -> H+ [cytosol] + Potassium [periplasm]
   Genes: WP_006956667.1

29. Manganese (Mn+2) transport out via proton antiport (periplasm)
   Mn2+ [cytosol] + H+ [periplasm] -> H+ [cytosol] + Mn2+ [periplasm]
   Genes: WP_006956208.1 or WP_040487614.1 or WP_050749968.1

30. Manganese transport in via permease (no H+)
   Mn2+ [periplasm] -> Mn2+ [cytosol]
   Genes: WP_006955222.1

31. Zinc (Zn+2) transport out via proton antiport (periplasm)
   Zinc [cytosol] + H+ [periplasm] -> H+ [cytosol] + Zinc [periplasm]
   Genes: WP_006956208.1 or WP_040487614.1 or WP_050749968.1

32. Zinc transport in via permease (no H+)
   Zinc [periplasm] -> Zinc [cytosol]
   Genes: WP_006955222.1

Subsystem: Inorganic Ion Transport and Metabolism